MapMan bin: Protein modification > glycosylation > O-linked glycosylation > hydroxyproline O-linked glycosylation > hydroxyproline-O-galactosyltransferase (HPGT)
Species: Populus trichocarpa
Database: MapMan bin assignment (PLAZA 5.0)
Identifier: 18.1.2.1.2
Parent bin: Protein modification > glycosylation > O-linked glycosylation > hydroxyproline O-linked glycosylation

Genes assigned to this bin (4):
- LOC18100689 (hydroxyproline O-galactosyltransferase HPGT2)
- LOC18105666 (hydroxyproline O-galactosyltransferase HPGT1)
- LOC7458225 (hydroxyproline O-galactosyltransferase HPGT1)
- LOC7465400 (hydroxyproline O-galactosyltransferase HPGT2)
